# Inositol phosphate metabolism - Roseobacter litoralis
KEGG pathway rli00562
Organism: Roseobacter litoralis (Prokaryotes > Bacteria > Alphaproteobacteria > Roseobacter)
Genes are placed on KEGG's reference pathway by orthology. The organism may not use every step.
Class: Metabolism > Carbohydrate metabolism

## Reactions
1D-myo-Inositol 3-phosphate => myo-Inositol. 1D-myo-Inositol 3-phosphate + H2O <=> myo-Inositol + Orthophosphate (R01187, EC 3.1.3.25). Catalysed by myo-inositol-1(or 4)-monophosphatase: RLO149_c013410, RLO149_c026340, suhB (RLO149_c020510), RLO149_c042940.
Inositol 1-phosphate => myo-Inositol. Inositol 1-phosphate + H2O <=> myo-Inositol + Orthophosphate (R01185, EC 3.1.3.25). Catalysed by myo-inositol-1(or 4)-monophosphatase: RLO149_c013410, RLO149_c026340, suhB, RLO149_c042940.
myo-Inositol <=> 2,4,6/3,5-Pentahydroxycyclohexanone. myo-Inositol + NAD+ <=> 2,4,6/3,5-Pentahydroxycyclohexanone + NADH + H+ (R01183, EC 1.1.1.18). Catalysed by myo-inositol 2-dehydrogenase / D-chiro-inositol 1-dehydrogenase: idhA (RLO149_c000100).
2,4,6/3,5-Pentahydroxycyclohexanone <=> 3D-3,5/4-Trihydroxycyclohexane-1,2-dione. 2,4,6/3,5-Pentahydroxycyclohexanone <=> 3D-3,5/4-Trihydroxycyclohexane-1,2-dione + H2O (R02782, EC 4.2.1.44). Catalysed by inosose dehydratase: RLO149_c000160.
3D-3,5/4-Trihydroxycyclohexane-1,2-dione => 5-Deoxy-D-glucuronate. 3D-3,5/4-Trihydroxycyclohexane-1,2-dione + H2O <=> 5-Deoxy-D-glucuronate (R08603, EC 3.7.1.22). Catalysed by 3D-(3,5/4)-trihydroxycyclohexane-1,2-dione acylhydrolase (decyclizing): iolD (RLO149_c000140).
5-Deoxy-D-glucuronate <=> 2-Deoxy-5-keto-D-gluconic acid (R08503, EC 5.3.1.30). Catalysed by 5-deoxy-glucuronate isomerase: iolB1 (RLO149_c000120), iolB2 (RLO149_c041200).
2-Deoxy-5-keto-D-gluconic acid => 2-Deoxy-5-keto-D-gluconic acid 6-phosphate. 2-Deoxy-5-keto-D-gluconic acid + ATP <=> 2-Deoxy-5-keto-D-gluconic acid 6-phosphate + ADP (R05661, EC 2.7.1.92). Catalysed by 5-dehydro-2-deoxygluconokinase: iolC (RLO149_c000130).
3-Oxopropanoate => Acetyl-CoA. 3-Oxopropanoate + CoA + NAD+ <=> Acetyl-CoA + CO2 + NADH + H+ (R00705, EC 1.2.1.18, 1.2.1.27). Catalysed by malonate-semialdehyde dehydrogenase (acetylating) / methylmalonate-semialdehyde dehydrogenase: mmsA (RLO149_c014400).
3-Oxopropanoate => Acetyl-CoA. 3-Oxopropanoate + CoA + NADP+ <=> Acetyl-CoA + CO2 + NADPH + H+ (R00706, EC 1.2.1.18). Catalysed by malonate-semialdehyde dehydrogenase (acetylating) / methylmalonate-semialdehyde dehydrogenase: mmsA.
Glycerone phosphate => D-Glyceraldehyde 3-phosphate. D-Glyceraldehyde 3-phosphate <=> Glycerone phosphate (R01015, EC 5.3.1.1). Catalysed by triosephosphate isomerase (TIM): tpiA2 (RLO149_c014670).
myo-Inositol 4-phosphate => myo-Inositol. myo-Inositol 4-phosphate + H2O <=> myo-Inositol + Orthophosphate (R01186, EC 3.1.3.25). Catalysed by myo-inositol-1(or 4)-monophosphatase: RLO149_c013410, RLO149_c026340, suhB, RLO149_c042940.
1D-chiro-Inositol <=> 1-Keto-D-chiro-inositol. 1D-chiro-Inositol + NAD+ <=> 1-Keto-D-chiro-inositol + NADH + H+ (R09951, EC 1.1.1.369). Catalysed by myo-inositol 2-dehydrogenase / D-chiro-inositol 1-dehydrogenase: idhA.
